Pectin degradation in Galerina marginata CBS 339.88

Class: Glycan metabolism. Proteins placed by automatic annotation (unreviewed entries).

Sub-pathway: 2-dehydro-3-deoxy-D-gluconate from pectin
Step 1 of 5: pectinesterase (EC 3.1.1.11). Genes: GALMADRAFT_134118 (A0A067TRJ6), GALMADRAFT_151607 (A0A067TU82)
  [(1->4)-alpha-D-galacturonosyl methyl ester](n) + n H2O = [(1->4)-alpha-D-galacturonosyl](n) + n methanol + n H(+) [RHEA:22380]

Not placed at a step:
Other members. Genes: GALMADRAFT_237699 (A0A067TGS4)
